Pathway: Folate biosynthesis - Sphingomonas cannabina
KEGG pathway scab00790
Organism: Sphingomonas cannabina (Prokaryotes > Bacteria > Alphaproteobacteria > Sphingomonas)
Derived from the reference map by orthology, which does not show that the pathway is active here.
Class: Metabolism > Metabolism of cofactors and vitamins

[Tetrahydrofolate biosynthesis, GTP => THF (module M00126, complete in this genome)]
Step 1: GTP => Formamidopyrimidine nucleoside triphosphate. GTP + H2O <=> Formamidopyrimidine nucleoside triphosphate (R00428, EC 3.5.4.16). Catalysed by GTP cyclohydrolase IA: folE (LZK98_13350).
Step 2: Formamidopyrimidine nucleoside triphosphate => 2,5-Diaminopyrimidine nucleoside triphosphate. Formamidopyrimidine nucleoside triphosphate + H2O <=> 2,5-Diaminopyrimidine nucleoside triphosphate + Formate (R05046, EC 3.5.4.16). Catalysed by GTP cyclohydrolase IA: folE.
Step 3: 2,5-Diaminopyrimidine nucleoside triphosphate <=> 2,5-Diamino-6-(5'-triphosphoryl-3',4'-trihydroxy-2'-oxopentyl)-amino-4-oxopyrimidine (R05048, EC 3.5.4.16). Catalysed by GTP cyclohydrolase IA: folE.
Step 4: 2,5-Diamino-6-(5'-triphosphoryl-3',4'-trihydroxy-2'-oxopentyl)-amino-4-oxopyrimidine => 7,8-Dihydroneopterin 3'-triphosphate. 7,8-Dihydroneopterin 3'-triphosphate + H2O <=> 2,5-Diamino-6-(5'-triphosphoryl-3',4'-trihydroxy-2'-oxopentyl)-amino-4-oxopyrimidine (R04639, EC 3.5.4.16). Catalysed by GTP cyclohydrolase IA: folE.
Step 5: 7,8-Dihydroneopterin 3'-triphosphate => Dihydroneopterin phosphate. Reaction R04638. No gene is listed for this step.
Step 6: Dihydroneopterin phosphate => 7,8-Dihydroneopterin. Reaction R04621. No gene is listed for this step.
Alternative to steps 5-6: 7,8-Dihydroneopterin 3'-triphosphate => 7,8-Dihydroneopterin. 7,8-Dihydroneopterin 3'-triphosphate + 3 H2O <=> 7,8-Dihydroneopterin + 3 Orthophosphate (R04620, EC 3.1.3.1). Catalysed by alkaline phosphatase D: LZK98_03795, LZK98_08570.
Step 7: 7,8-Dihydroneopterin => 6-(Hydroxymethyl)-7,8-dihydropterin. 7,8-Dihydroneopterin <=> Glycolaldehyde + 6-(Hydroxymethyl)-7,8-dihydropterin (R03504, EC 4.1.2.25). Catalysed by 7,8-dihydroneopterin aldolase/epimerase/oxygenase: LZK98_09135.
Step 8: 6-(Hydroxymethyl)-7,8-dihydropterin => 6-Hydroxymethyl-7,8-dihydropterin diphosphate. ATP + 6-(Hydroxymethyl)-7,8-dihydropterin <=> AMP + 6-Hydroxymethyl-7,8-dihydropterin diphosphate (R03503, EC 2.7.6.3). Catalysed by 2-amino-4-hydroxy-6-hydroxymethyldihydropteridine diphosphokinase: folK (LZK98_19175).
Step 9: From the product of step 7: 6-(Hydroxymethyl)-7,8-dihydropterin => Dihydropteroate. 6-(Hydroxymethyl)-7,8-dihydropterin + 4-Aminobenzoate <=> Dihydropteroate + H2O (R03066, EC 2.5.1.15). Catalysed by dihydropteroate synthase: folP (LZK98_02395).
Step 10: From the product of step 8: 6-Hydroxymethyl-7,8-dihydropterin diphosphate => Dihydropteroate. 6-Hydroxymethyl-7,8-dihydropterin diphosphate + 4-Aminobenzoate <=> Diphosphate + Dihydropteroate (R03067, EC 2.5.1.15). Catalysed by dihydropteroate synthase: folP.
Step 11: Dihydropteroate => Dihydrofolate. ATP + Dihydropteroate + L-Glutamate <=> ADP + Orthophosphate + Dihydrofolate (R02237, EC 6.3.2.12, 6.3.2.17). Catalysed by dihydrofolate synthase / folylpolyglutamate synthase: LZK98_12850.
Step 12: Dihydrofolate <=> Tetrahydrofolate. Tetrahydrofolate + NAD+ <=> Dihydrofolate + NADH + H+ (R00936, EC 1.5.1.3). Catalysed by dihydrofolate reductase: LZK98_00005. Alternatively: Tetrahydrofolate + NADP+ <=> Dihydrofolate + NADPH + H+ (R00939, EC 1.5.1.3). Catalysed by dihydrofolate reductase: LZK98_00005.

[Molybdenum cofactor biosynthesis, GTP => molybdenum cofactor (module M00880, complete in this genome)]
Step 1: GTP => (8S)-3',8-Cyclo-7,8-dihydroguanosine 5'-triphosphate. GTP + S-Adenosyl-L-methionine + Reduced acceptor <=> (8S)-3',8-Cyclo-7,8-dihydroguanosine 5'-triphosphate + 5'-Deoxyadenosine + L-Methionine + Acceptor (R09394, EC 4.1.99.22). Catalysed by GTP 3',8-cyclase: moaA (LZK98_10450).
Step 2: (8S)-3',8-Cyclo-7,8-dihydroguanosine 5'-triphosphate => Precursor Z. (8S)-3',8-Cyclo-7,8-dihydroguanosine 5'-triphosphate + H2O <=> Precursor Z + Diphosphate (R11372, EC 4.6.1.17). Catalysed by cyclic pyranopterin monophosphate synthase: moaC (LZK98_08935).
Step 3: Precursor Z => Molybdopterin. Precursor Z + 2 Thiocarboxy-[sulfur-carrier protein] <=> Molybdopterin + 2 Sulfur-carrier protein (R09395, EC 2.8.1.12). Catalysed by molybdopterin synthase catalytic subunit: LZK98_07865.
Step 4: Molybdopterin => Adenylated molybdopterin. ATP + Molybdopterin <=> Diphosphate + Adenylated molybdopterin (R09726, EC 2.7.7.75). Catalysed by molybdopterin adenylyltransferase: moaB (LZK98_10970).
Step 5: Adenylated molybdopterin => Molybdoenzyme molybdenum cofactor. Adenylated molybdopterin + Molybdate <=> Molybdoenzyme molybdenum cofactor + AMP + H2O (R09735, EC 2.10.1.1). Catalysed by molybdopterin molybdotransferase: LZK98_10540.

[PreQ1 biosynthesis, GTP => 7-Aminomethyl-7-deazaguanine (module M00988, partly present)]
Step 1: GTP => Formamidopyrimidine nucleoside triphosphate. Reaction R00428 (folE), as in step 1 of module M00126.
Step 2: Formamidopyrimidine nucleoside triphosphate => 2,5-Diaminopyrimidine nucleoside triphosphate. Reaction R05046 (folE), as in step 2 of module M00126.
Step 3: 2,5-Diaminopyrimidine nucleoside triphosphate => 2,5-Diamino-6-(5'-triphosphoryl-3',4'-trihydroxy-2'-oxopentyl)-amino-4-oxopyrimidine. Reaction R05048 (folE), as in step 3 of module M00126.
Step 4: 2,5-Diamino-6-(5'-triphosphoryl-3',4'-trihydroxy-2'-oxopentyl)-amino-4-oxopyrimidine => 7,8-Dihydroneopterin 3'-triphosphate. Reaction R04639 (folE), as in step 4 of module M00126.
Step 5: 7,8-Dihydroneopterin 3'-triphosphate => 6-Carboxy-5,6,7,8-tetrahydropterin. Reaction R09959. No gene is listed for this step.
Step 6: 6-Carboxy-5,6,7,8-tetrahydropterin => 7-Carboxy-7-carbaguanine. 6-Carboxy-5,6,7,8-tetrahydropterin <=> 7-Carboxy-7-carbaguanine + Ammonia (R10002, EC 4.3.99.3). Catalysed by 7-carboxy-7-deazaguanine synthase: queE (LZK98_04390).
Step 7: 7-Carboxy-7-carbaguanine => 7-Cyano-7-carbaguanine. 2 ATP + Ammonia + 7-Carboxy-7-carbaguanine <=> 2 AMP + 2 Diphosphate + 7-Cyano-7-carbaguanine (R09978, EC 6.3.4.20). Catalysed by 7-cyano-7-deazaguanine synthase: queC (LZK98_04385).
Step 8: 7-Cyano-7-carbaguanine => 7-Aminomethyl-7-carbaguanine. 7-Aminomethyl-7-carbaguanine + 2 NADP+ <=> 7-Cyano-7-carbaguanine + 2 NADPH + 2 H+ (R07605, EC 1.7.1.13). Catalysed by 7-cyano-7-deazaguanine reductase: queF (LZK98_20080).

[Further reactions]
GTP => 2,5-Diamino-6-(5-phospho-D-ribosylamino)pyrimidin-4(3H)-one. GTP + 4 H2O <=> Formate + 2,5-Diamino-6-(5-phospho-D-ribosylamino)pyrimidin-4(3H)-one + 2 Orthophosphate (R00425, EC 3.5.4.25). Catalysed by GTP cyclohydrolase II: ribA (LZK98_01905); 3,4-dihydroxy 2-butanone 4-phosphate synthase / GTP cyclohydrolase II: ribB (LZK98_01425).
7,8-Dihydroneopterin => 7,8-Dihydroxanthopterin. 7,8-Dihydroneopterin + Oxygen <=> 7,8-Dihydroxanthopterin + Formate + Glycolaldehyde (R11037, EC 1.13.11.81). Catalysed by 7,8-dihydroneopterin aldolase/epimerase/oxygenase: LZK98_09135.
7,8-Dihydroneopterin <=> 7,8-Dihydromonapterin (R11073, EC 5.1.99.8). Catalysed by 7,8-dihydroneopterin aldolase/epimerase/oxygenase: LZK98_09135.
Dihydrofolate <=> Folate. Dihydrofolate + NAD+ <=> Folate + NADH + H+ (R02235, EC 1.5.1.3). Catalysed by dihydrofolate reductase: LZK98_00005.
Folate => Tetrahydrofolate. Tetrahydrofolate + 2 NAD+ <=> Folate + 2 NADH + 2 H+ (R00937, EC 1.5.1.3). Catalysed by dihydrofolate reductase: LZK98_00005.
Tetrahydrofolate <=> THF-L-glutamate. ATP + Tetrahydrofolate + L-Glutamate <=> ADP + Orthophosphate + THF-L-glutamate (R00942, EC 6.3.2.17). Catalysed by dihydrofolate synthase / folylpolyglutamate synthase: LZK98_12850.
Folate => Tetrahydrofolate. Tetrahydrofolate + 2 NADP+ <=> Folate + 2 NADPH + 2 H+ (R00940, EC 1.5.1.3). Catalysed by dihydrofolate reductase: LZK98_00005.
Dihydrofolate <=> Folate. Dihydrofolate + NADP+ <=> Folate + NADPH + H+ (R02236, EC 1.5.1.3). Catalysed by dihydrofolate reductase: LZK98_00005.
Tetrahydrobiopterin => 4a-Hydroxytetrahydrobiopterin. L-Phenylalanine + Tetrahydrobiopterin + Oxygen <=> L-Tyrosine + 4a-Hydroxytetrahydrobiopterin (R07211, EC 1.14.16.1). Catalysed by phenylalanine-4-hydroxylase: phhA (LZK98_19930).
4a-Hydroxytetrahydrobiopterin => Dihydrobiopterin. 4a-Hydroxytetrahydrobiopterin <=> Dihydrobiopterin + H2O (R04734, EC 4.2.1.96). Catalysed by 4a-hydroxytetrahydrobiopterin dehydratase: LZK98_03650.
7,8-Dihydrobiopterin => Tetrahydrobiopterin. Tetrahydrobiopterin + NADP+ <=> 7,8-Dihydrobiopterin + NADPH + H+ (R11765, EC 1.5.1.3). Catalysed by dihydrofolate reductase: LZK98_00005.
Chorismate => 4-Amino-4-deoxychorismate. Chorismate + L-Glutamine <=> 4-Amino-4-deoxychorismate + L-Glutamate (R01716, EC 2.6.1.85). Catalysed by para-aminobenzoate synthetase / 4-amino-4-deoxychorismate lyase: pabB (LZK98_08505).
4-Amino-4-deoxychorismate => 4-Aminobenzoate. 4-Amino-4-deoxychorismate <=> 4-Aminobenzoate + Pyruvate (R05553, EC 4.1.3.38). Catalysed by para-aminobenzoate synthetase / 4-amino-4-deoxychorismate lyase: pabB.
THF-polyglutamate <=> THF-polyglutamate. ATP + THF-polyglutamate(n) + L-Glutamate <=> ADP + Orthophosphate + THF-polyglutamate(n+1) (R04241, EC 6.3.2.17). Catalysed by dihydrofolate synthase / folylpolyglutamate synthase: LZK98_12850.

[Modules complete in this genome]
Tetrahydrofolate biosynthesis, GTP => THF (M00126)
Molybdenum cofactor biosynthesis, GTP => molybdenum cofactor (M00880)
